Target: Tex10
Organism: Mus musculus (translated from human by orthology)
Evidence: text mining, prediction, high-throughput screens or automatic expansion of pathway diagrams; not curated as such by hand
Identifier: Q3URQ0
Protein name: Testis-expressed protein 10

Text-mined or predicted regulation:
1. E2f4 (Transcription factor E2F4) regulates transcription of Tex10 [HTRIdb, PAZAR, DoRothEA confidence D; PMID 17531812]
2. Transcription factors without a cited paper, each regulates transcription of Tex10: Ctcf, Ets1, Foxp1, Gata3, Mitf, Tfap2c, Tp53 [PAZAR, DoRothEA confidence D]; Hoxb13, Setdb1, Sox11 [ReMap, DoRothEA confidence D]; Stat1 [ARACNe-GTEx, PAZAR, DoRothEA confidence D]